Malonyl-CoA biosynthesis in Leeuwenhoekiella aestuarii

Class: Lipid metabolism. Proteins placed by automatic annotation (unreviewed entries).

Sub-pathway: malonyl-CoA from acetyl-CoA
Step 1 of 1: biotin carboxylase (EC 6.3.4.14). Genes: DSM04_101184 (A0A4Q0NZU5)
  N(6)-biotinyl-L-lysyl-[protein] + hydrogencarbonate + ATP = N(6)-carboxybiotinyl-L-lysyl-[protein] + ADP + phosphate + H(+) [RHEA:13501]
Step 1 of 1: acetyl-CoA carboxytransferase (EC 2.1.3.15). Genes: accA (DSM04_102157, A0A4Q0NWL5), accD (DSM04_10281, A0A4Q0NX84)
  N(6)-carboxybiotinyl-L-lysyl-[protein] + acetyl-CoA = N(6)-biotinyl-L-lysyl-[protein] + malonyl-CoA [RHEA:54728]
